Pathway: mRNA surveillance pathway - Hevea brasiliensis (rubber tree)
KEGG pathway hbr03015
Organism: Hevea brasiliensis (rubber tree) (Eukaryotes > Plants > Eudicots > Spurge family)
Derived from the reference map by orthology, which does not show that the pathway is active here.
Class: Genetic Information Processing > Translation

[Interactions and regulation (reference wiring, genes placed by orthology)]
Key: -> activation, -| inhibition, => induced expression, =| repressed expression, --- binding, -+- dissociation, ..> indirect effect, -/- lost interaction, ... state change.
110662692 [NCBP1]/110647570 [NCBP1] --- 110663801 [NCBP2]/110665431 [NCBP2]; 110649278 [UPF1]/110667185 [UPF1]
110641122 [NUDT21]/110633618 [NUDT21]/110642425 [NUDT21] --- 110647655 [CPSF6_7]/110655458 [CPSF6_7]/110657008 [CPSF6_7]
110643088 [CLP1] --- 110663710 [PCF11] group (110663710 [PCF11], 110638574 [PCF11], 110633208 [PCF11], 110636604 [PCF11])
the complex of 110656318 [FIP1L1] + 110671804 [CPSF3]/110671827 [CPSF3]/110671828 [CPSF3] + 110673844 [CPSF2] + 110670164 [CPSF1] + 110644938 [CPSF4] group (110644938 [CPSF4], 110644946 [CPSF4], 110657013 [CPSF4], 110642245 [CPSF4]) --- the complex of 110667415 [PFS2]/110666543 [PFS2] + 110670747 [WDR82]/110658841 [WDR82]/110669218 [WDR82] + 110659507 [PPP1C] group (110659507 [PPP1C], 110667710 [PPP1C], 110663069 [PPP1C], 110662528 [PPP1C], 110659808 [PPP1C], 110659809 [PPP1C], 110646149 [PPP1C], 110668676 [PPP1C], 110644321 [PPP1C], 110648948 [PPP1C], 110636996 [PPP1C], 110643114 [PPP1C], 110639280 [PPP1C], 110642105 [PPP1C], 110635518 [PPP1C]) + 110651132 [SSU72]/110664176 [SSU72]
110655797 [SYMPK]/110634810 [SYMPK] --- the complex of 110653903 [CSTF1] + 110645467 [CSTF2]/110640538 [CSTF2] + 110647784 [CSTF3]
110652280 [MSI] group (110652280 [MSI], 110649574 [MSI], 110655575 [MSI], 110673689 [MSI], 110657934 [MSI], 110658270 [MSI], 110662926 [MSI], 110669780 [MSI], 110665211 [MSI], 110658277 [MSI], 110651426 [MSI], 110633640 [MSI]) --- 110662678 [PABPC] group (110662678 [PABPC], 110649975 [PABPC], 110645718 [PABPC], 110649173 [PABPC], 110651323 [PABPC], 110662220 [PABPC], 110672166 [PABPC], 110660312 [PABPC], 110669931 [PABPC], 110639877 [PABPC], 110643737 [PABPC], 110641917 [PABPC])
110664473 [ETF1] group (110664473 [ETF1], 110644725 [ETF1], 110639814 [ETF1], 110633140 [ETF1]) --- the complex of 110649278 [UPF1]/110667185 [UPF1] + 110641284 [UPF2] + 110669285 [UPF3]/110650161 [UPF3]/110652111 [UPF3]
the complex of 110649278 [UPF1]/110667185 [UPF1] + 110641284 [UPF2] + 110669285 [UPF3]/110650161 [UPF3]/110652111 [UPF3] --- 110657627 [ERF3]/110639734 [ERF3]
110657627 [ERF3]/110639734 [ERF3] --- 110662678 [PABPC] group
110665069 [SMG1] --- 110661191 [PPP2C] group (110661191 [PPP2C], 110671976 [PPP2C], 110643974 [PPP2C], 110649185 [PPP2C], 110670128 [PPP2C], 110654353 [PPP2C], 110655118 [PPP2C], 110660516 [PPP2C], 110647701 [PPP2R1], 110653807 [PPP2R1], 110673041 [PPP2R1], 110635148 [PPP2R1], 110647172 [PPP2R2], 110651798 [PPP2R2], 110652857 [PPP2R2], 110647007 [PPP2R2], 110639075 [PPP2R2], 110664243 [PPP2R3], 110668151 [PPP2R3], 110663346 [PPP2R3], 110663347 [PPP2R3], 110631451 [PPP2R3], 110643243 [PPP2R3], 110656542 [PPP2R5], 110650633 [PPP2R5], 110656610 [PPP2R5], 110662888 [PPP2R5], 110669700 [PPP2R5], 110659294 [PPP2R5], 110646709 [PPP2R5], 110660193 [PPP2R5], 110660194 [PPP2R5], 110666236 [PPP2R5], 110666265 [PPP2R5], 110635025 [PPP2R5]); 110662309 [SMG7]/110637741 [SMG7]
110665069 [SMG1] -> 110649278 [UPF1]/110667185 [UPF1] (phosphorylation, binding/association)
110662309 [SMG7]/110637741 [SMG7] --- 110649278 [UPF1]/110667185 [UPF1]
110657323 [HBS1] --- 110639440 [PELO]

[Genes]
110662692: nuclear cap-binding protein subunit 1-like isoform X1 [K12882]
110647570: nuclear cap-binding protein subunit 1-like [K12882]
110663801: nuclear cap-binding protein subunit 2-like isoform X1 [K12883]
110665431: nuclear cap-binding protein subunit 2 isoform X1 [K12883]
110669285: regulator of nonsense transcripts UPF3-like isoform X1 [K14328]
110650161: regulator of nonsense transcripts UPF3-like isoform X1 [K14328]
110652111: regulator of nonsense transcripts UPF3-like isoform X1 [K14328]
110666671: RNA-binding protein Y14 [K12876]
110641215: RNA-binding protein Y14-like [K12876]
110663952: protein mago nashi homolog isoform X1 [K12877]
110663956: protein mago nashi homolog isoform X1 [K12877]
110635848: protein mago nashi homolog [K12877]
110635850: protein mago nashi homolog [K12877]
110670070: eukaryotic initiation factor 4A-3-like isoform X1 [K13025; EC 5.6.2.7]
110632414: eukaryotic initiation factor 4A-3 [K13025; EC 5.6.2.7]
110669056: histone deacetylase complex subunit SAP18 isoform X1 [K14324]
110645598: histone deacetylase complex subunit SAP18-like [K14324]
110639999: histone deacetylase complex subunit SAP18-like isoform X1 [K14324]
110670588: pinin-like isoform X1 [K13114]
110650753: pinin-like [K13114]
110671011: apoptotic chromatin condensation inducer in the nucleus-like [K12875]
110671012: apoptotic chromatin condensation inducer in the nucleus-like [K12875]
110662006: serine/arginine-rich splicing factor SR45 isoform X1 [K14325]
110638472: serine/arginine-rich splicing factor SR45-like [K14325]
110657834: THO complex subunit 4D isoform X1 [K12881]
110645510: THO complex subunit 4A-like [K12881]
110648420: THO complex subunit 4A-like isoform X1 [K12881]
110639409: THO complex subunit 4B-like isoform X1 [K12881]
110635592: THO complex subunit 4D-like isoform X1 [K12881]
110647975: DEAD-box ATP-dependent RNA helicase 38-like [K18655; EC 5.6.2.7]
110662666: DEAD-box ATP-dependent RNA helicase 38 [K18655; EC 5.6.2.7]
110651509: protein GLE1-like [K18723]
110644834: protein GLE1 isoform X1 [K18723]
110665839: DEAD-box ATP-dependent RNA helicase 56-like isoform X1 [K12812; EC 5.6.2.7]
110657875: DEAD-box ATP-dependent RNA helicase 56-like isoform X1 [K12812; EC 5.6.2.7]
110654042: DEAD-box ATP-dependent RNA helicase 56 isoform X1 [K12812; EC 5.6.2.7]
110659150: DEAD-box ATP-dependent RNA helicase 56-like [K12812; EC 5.6.2.7]
110670674: partner of Y14 and mago-like isoform X1 [K14294]
110649488: partner of Y14 and mago-like [K14294]
110663452: serine/arginine repetitive matrix protein 1-like isoform X1 [K13171]
110636924: serine/arginine repetitive matrix protein 1-like [K13171]
110661792: mRNA-capping enzyme isoform X1 [K13917; EC 2.7.7.50, 3.6.1.74]
110667973: mRNA-capping enzyme-like isoform X1 [K13917; EC 2.7.7.50, 3.6.1.74]
110641704: mRNA cap guanine-N7 methyltransferase 2 isoform X1 [K00565; EC 2.1.1.56]
110638346: mRNA cap guanine-N7 methyltransferase 1 isoform X1 [K00565; EC 2.1.1.56]
110670982: transcription initiation factor TFIID subunit 15b-like [K13098]
110671902: transcription initiation factor TFIID subunit 15b-like [K13098]
110655816: polyadenylate-binding protein 1-like [K14396]
110666651: polyadenylate-binding protein 2-like [K14396]
110666660: polyadenylate-binding protein 3-like [K14396]
110646751: polyadenylate-binding protein 2-like isoform X1 [K14396]
110646764: polyadenylate-binding protein 2-like isoform X1 [K14396]
110633534: polyadenylate-binding protein 2 isoform X1 [K14396]
110635198: polyadenylate-binding protein 1-like isoform X1 [K14396]
110641122: pre-mRNA cleavage factor Im 25 kDa subunit 2 [K14397]
110633618: pre-mRNA cleavage factor Im 25 kDa subunit 1-like isoform X1 [K14397]
110642425: pre-mRNA cleavage factor Im 25 kDa subunit 1-like [K14397]
110647655: uncharacterized protein LOC110647655 [K14398]
110655458: cleavage and polyadenylation specificity factor subunit 6 [K14398]
110657008: uncharacterized protein LOC110657008 [K14398]
110645726: nuclear poly(A) polymerase 4-like [K14376; EC 2.7.7.19]
110658947: nuclear poly(A) polymerase 1-like isoform X1 [K14376; EC 2.7.7.19]
110672964: nuclear poly(A) polymerase 3 [K14376; EC 2.7.7.19]
110633830: nuclear poly(A) polymerase 1-like isoform X1 [K14376; EC 2.7.7.19]
110638883: nuclear poly(A) polymerase 4-like [K14376; EC 2.7.7.19]
110643088: protein CLP1 homolog [K14399; EC 2.7.1.78]
110663710: polyadenylation and cleavage factor homolog 4-like isoform X1 [K14400]
110638574: polyadenylation and cleavage factor homolog 4 [K14400]
110633208: polyadenylation and cleavage factor homolog 4-like isoform X1 [K14400]
110636604: polyadenylation and cleavage factor homolog 4-like isoform X1 [K14400]
110670164: cleavage and polyadenylation specificity factor subunit 1 isoform X1 [K14401]
110673844: cleavage and polyadenylation specificity factor subunit 2 isoform X1 [K14402]
110671804: cleavage and polyadenylation specificity factor subunit 3-I [K14403; EC 3.1.27.-]
110671827: cleavage and polyadenylation specificity factor subunit 3-I-like [K14403; EC 3.1.27.-]
110671828: cleavage and polyadenylation specificity factor subunit 3-I-like [K14403; EC 3.1.27.-]
110644938: 30-kDa cleavage and polyadenylation specificity factor 30-like isoform X1 [K14404]
110644946: 30-kDa cleavage and polyadenylation specificity factor 30-like isoform X1 [K14404]
110657013: uncharacterized protein LOC110657013 [K14404]
110642245: 30-kDa cleavage and polyadenylation specificity factor 30-like isoform X1 [K14404]
110656318: FIP1[V]-like protein [K14405]
110667415: flowering time control protein FY-like isoform X1 [K15542]
110666543: flowering time control protein FY-like [K15542]
110670747: protein ANTHESIS POMOTING FACTOR 1-like [K14962]
110658841: protein ANTHESIS POMOTING FACTOR 1 isoform X1 [K14962]
110669218: protein ANTHESIS POMOTING FACTOR 1 [K14962]
110659507: serine/threonine-protein phosphatase PP1 isozyme 3-like [K06269; EC 3.1.3.16]
110667710: serine/threonine-protein phosphatase alpha-2 isoform-like isoform X1 [K06269; EC 3.1.3.16]
110663069: serine/threonine-protein phosphatase PP1-like isoform X1 [K06269; EC 3.1.3.16]
110662528: serine/threonine-protein phosphatase PP1-like [K06269; EC 3.1.3.16]
110659808: serine/threonine-protein phosphatase PP1 isozyme 4-like isoform X1 [K06269; EC 3.1.3.16]
110659809: serine/threonine-protein phosphatase PP1 isozyme 3-like [K06269; EC 3.1.3.16]
110646149: serine/threonine-protein phosphatase PP1 isozyme 2-like [K06269; EC 3.1.3.16]
110668676: serine/threonine-protein phosphatase PP1 isozyme 1-like [K06269; EC 3.1.3.16]
110644321: serine/threonine-protein phosphatase PP1 isozyme 2-like [K06269; EC 3.1.3.16]
110648948: serine/threonine-protein phosphatase PP1 isozyme 3-like [K06269; EC 3.1.3.16]
110636996: serine/threonine-protein phosphatase PP1 isozyme 2-like [K06269; EC 3.1.3.16]
110643114: serine/threonine-protein phosphatase PP1 isozyme 4 isoform X1 [K06269; EC 3.1.3.16]
110639280: serine/threonine-protein phosphatase PP1-like [K06269; EC 3.1.3.16]
110642105: serine/threonine-protein phosphatase PP1 [K06269; EC 3.1.3.16]
110635518: serine/threonine-protein phosphatase PP1-like [K06269; EC 3.1.3.16]
110651132: RNA polymerase II subunit A C-terminal domain phosphatase SSU72-like [K15544; EC 3.1.3.16]
110664176: RNA polymerase II subunit A C-terminal domain phosphatase SSU72-like [K15544; EC 3.1.3.16]
110653903: cleavage stimulation factor subunit 50 [K14406]
110645467: cleavage stimulating factor 64-like isoform X1 [K14407]
110640538: cleavage stimulating factor 64 [K14407]
110647784: cleavage stimulation factor subunit 77 [K14408]
110655797: uncharacterized protein LOC110655797 isoform X1 [K06100]
110634810: symplekin isoform X1 [K06100]
110652280: heterogeneous nuclear ribonucleoprotein 1-like [K14411]
110649574: heterogeneous nuclear ribonucleoprotein 1-like [K14411]
110655575: heterogeneous nuclear ribonucleoprotein 1 [K14411]
110673689: DAZ-associated protein 1-like isoform X1 [K14411]
110657934: heterogeneous nuclear ribonucleoprotein 1-like [K14411]
110658270: heterogeneous nuclear ribonucleoprotein 1-like [K14411]
110662926: DAZ-associated protein 1-like isoform X1 [K14411]
110669780: RNA-binding protein 1-like [K14411]
110665211: heterogeneous nuclear ribonucleoprotein 1-like [K14411]
110658277: heterogeneous nuclear ribonucleoprotein 1-like [K14411]
110651426: heterogeneous nuclear ribonucleoprotein 1-like [K14411]
110633640: heterogeneous nuclear ribonucleoprotein 1 [K14411]
110662678: polyadenylate-binding protein 7-like [K13126]
110649975: polyadenylate-binding protein 4-like [K13126]
110645718: polyadenylate-binding protein 4-like isoform X1 [K13126]
110649173: polyadenylate-binding protein 7-like [K13126]
110651323: polyadenylate-binding protein 4-like [K13126]
110662220: polyadenylate-binding protein 8-like [K13126]
110672166: polyadenylate-binding protein 3-like [K13126]
110660312: 30S ribosomal protein 2, chloroplastic [K13126]
110669931: polyadenylate-binding protein 2-like [K13126]
110639877: polyadenylate-binding protein 8-like [K13126]
110643737: polyadenylate-binding protein 2-like [K13126]
110641917: polyadenylate-binding protein 3 [K13126]
110664473: eukaryotic peptide chain release factor subunit 1-3-like [K03265]
110644725: LOW QUALITY PROTEIN: eukaryotic peptide chain release factor subunit 1-3-like [K03265]
110639814: eukaryotic peptide chain release factor subunit 1-3-like [K03265]
110633140: eukaryotic peptide chain release factor subunit 1-3-like [K03265]
110657627: eukaryotic peptide chain release factor GTP-binding subunit ERF3A-like [K03267]
110639734: eukaryotic peptide chain release factor GTP-binding subunit ERF3A-like isoform X1 [K03267]
110649278: regulator of nonsense transcripts 1 homolog isoform X1 [K14326; EC 5.6.2.5, 5.6.2.3]
110667185: regulator of nonsense transcripts 1 homolog isoform X1 [K14326; EC 5.6.2.5, 5.6.2.3]
110641284: regulator of nonsense transcripts UPF2-like isoform X1 [K14327]
110665069: uncharacterized protein LOC110665069 isoform X1 [K08873; EC 2.7.11.1]
110662309: protein SMG7 [K14409]
110637741: protein SMG7-like isoform X1 [K14409]
110661191: serine/threonine-protein phosphatase PP2A-4 catalytic subunit-like [K04382; EC 3.1.3.16]
110671976: serine/threonine-protein phosphatase PP2A-2 catalytic subunit-like [K04382; EC 3.1.3.16]
110643974: serine/threonine-protein phosphatase PP2A catalytic subunit-like [K04382; EC 3.1.3.16]
110649185: serine/threonine-protein phosphatase PP2A catalytic subunit [K04382; EC 3.1.3.16]
110670128: serine/threonine-protein phosphatase PP2A-2 catalytic subunit [K04382; EC 3.1.3.16]
110654353: serine/threonine-protein phosphatase PP2A catalytic subunit-like [K04382; EC 3.1.3.16]
110655118: serine/threonine-protein phosphatase PP2A-4 catalytic subunit isoform X1 [K04382; EC 3.1.3.16]
110660516: serine/threonine-protein phosphatase PP2A catalytic subunit-like [K04382; EC 3.1.3.16]
110647701: serine/threonine-protein phosphatase 2A 65 kDa regulatory subunit A beta isoform-like [K03456]
110653807: serine/threonine-protein phosphatase 2A 65 kDa regulatory subunit A beta isoform-like [K03456]
110673041: serine/threonine-protein phosphatase 2A 65 kDa regulatory subunit A beta isoform isoform X1 [K03456]
110635148: serine/threonine-protein phosphatase 2A 65 kDa regulatory subunit A beta isoform-like [K03456]
110647172: serine/threonine protein phosphatase 2A 55 kDa regulatory subunit B beta isoform-like [K04354]
110651798: serine/threonine protein phosphatase 2A 55 kDa regulatory subunit B alpha isoform-like isoform X1 [K04354]
110652857: serine/threonine protein phosphatase 2A 55 kDa regulatory subunit B beta isoform-like isoform X1 [K04354]
110647007: serine/threonine protein phosphatase 2A 55 kDa regulatory subunit B beta isoform isoform X1 [K04354]
110639075: serine/threonine protein phosphatase 2A 55 kDa regulatory subunit B beta isoform-like [K04354]
110664243: probable serine/threonine-protein phosphatase 2A regulatory subunit B'' subunit TON2 [K11583]
110668151: serine/threonine protein phosphatase 2A regulatory subunit B''beta-like [K11583]
110663346: serine/threonine protein phosphatase 2A regulatory subunit B''alpha-like isoform X1 [K11583]
110663347: serine/threonine protein phosphatase 2A regulatory subunit B''alpha-like isoform X1 [K11583]
110631451: probable serine/threonine-protein phosphatase 2A regulatory subunit B'' subunit TON2 [K11583]
110643243: serine/threonine protein phosphatase 2A regulatory subunit B''beta-like [K11583]
110656542: serine/threonine protein phosphatase 2A 59 kDa regulatory subunit B' eta isoform-like [K11584]
110650633: serine/threonine protein phosphatase 2A 59 kDa regulatory subunit B' gamma isoform-like [K11584]
110656610: serine/threonine protein phosphatase 2A 57 kDa regulatory subunit B' theta isoform-like [K11584]
110662888: serine/threonine protein phosphatase 2A 57 kDa regulatory subunit B' theta isoform-like [K11584]
110669700: serine/threonine protein phosphatase 2A 57 kDa regulatory subunit B' kappa isoform [K11584]
110659294: serine/threonine protein phosphatase 2A 57 kDa regulatory subunit B' kappa isoform-like isoform X1 [K11584]
110646709: serine/threonine protein phosphatase 2A 57 kDa regulatory subunit B' beta isoform-like [K11584]
110660193: serine/threonine protein phosphatase 2A 57 kDa regulatory subunit B' theta isoform-like [K11584]
110660194: serine/threonine protein phosphatase 2A 59 kDa regulatory subunit B' eta isoform-like [K11584]
110666236: serine/threonine protein phosphatase 2A 57 kDa regulatory subunit B' beta isoform-like isoform X1 [K11584]
110666265: serine/threonine protein phosphatase 2A 57 kDa regulatory subunit B' alpha isoform-like [K11584]
110635025: serine/threonine protein phosphatase 2A 59 kDa regulatory subunit B' gamma isoform-like [K11584]
110657323: HBS1-like protein isoform X1 [K14416]
110639440: protein PELOTA 1 [K06965]
